MapMan bin: Vesicle trafficking > post-Golgi trafficking > vesicle tethering > RAB-GTPase guanyl-nucleotide exchange > RAB-H1 GTPase nucleotide exchange factor (LOT)
Species: Triticum turgidum
Database: MapMan bin assignment (PLAZA 5.0)
Identifier: 22.3.4.3.1
Parent bin: Vesicle trafficking > post-Golgi trafficking > vesicle tethering > RAB-GTPase guanyl-nucleotide exchange

Genes assigned to this bin (2):
- TRITD7Av1G216380
- TRITD7Bv1G165430
